Prostaglandin biosynthesis in Homo sapiens (part 1 of 2)
Subsystem of ecHumanGEM_batch (ecModels, model), a genome-scale metabolic model of Homo sapiens. It holds 391 reactions and 50 genes.

1. (arm) (arm_HMR_1305)
   arachidonate + 2 O2 → pmet_HMR_1305  (endoplasmic reticulum)
   Genes: PTGS2 or PTGS1

2. (No1) (HMR_1305No1)
   0.041646 prot_P35354 [cytosol] + pmet_HMR_1305 [endoplasmic reticulum] → prostaglandin G2 [endoplasmic reticulum]
   Genes: PTGS2

3. (arm) (arm_HMR_1307)
   2 H+ + prostaglandin G2 → pmet_HMR_1307  (endoplasmic reticulum)
   Genes: PTGS2 or PTGS1

4. (No1) (HMR_1307No1)
   0.041646 prot_P35354 [cytosol] + pmet_HMR_1307 [endoplasmic reticulum] → H2O [endoplasmic reticulum] + prostaglandin H2 [endoplasmic reticulum]
   Genes: PTGS2

5. (No1) (HMR_1308No1)
   prostaglandin H2 [endoplasmic reticulum] + 0.00011338 prot_Q16647 [cytosol] → prostaglandin I2 [endoplasmic reticulum]
   Genes: PTGIS

6. (reversible) (HMR_1310_REV)
   H2O + prostaglandin I2 → 6-oxo-prostaglandin F1alpha  (endoplasmic reticulum)

7. HMR_1310
   6-oxo-prostaglandin F1alpha → H2O + prostaglandin I2  (endoplasmic reticulum)

8. (No1) (HMR_1313No1)
   prostaglandin H2 [endoplasmic reticulum] + 1.025e-05 prot_P24557 [cytosol] → thromboxane A2 [endoplasmic reticulum]
   Genes: TBXAS1

9. HMR 1315 (HMR_1315)
   H2O + thromboxane A2 → thromboxane B2  (endoplasmic reticulum)

10. (reversible) (HMR_1315_REV)
   thromboxane B2 → H2O + thromboxane A2  (endoplasmic reticulum)

11. (No2) (HMR_1307No2)
   0.041646 prot_P23219 [cytosol] + pmet_HMR_1307 [endoplasmic reticulum] → H2O [endoplasmic reticulum] + prostaglandin H2 [endoplasmic reticulum]
   Genes: PTGS1

12. (No2) (HMR_1305No2)
   0.041646 prot_P23219 [cytosol] + pmet_HMR_1305 [endoplasmic reticulum] → prostaglandin G2 [endoplasmic reticulum]
   Genes: PTGS1

13. (arm) (arm_HMR_1388)
   dihomo-gamma-linolenate + O2 → pmet_HMR_1388  (cytosol)
   Genes: ALOX15 or ALOX15B

14. (No1) (HMR_1388No1)
   2.1204e-05 prot_P16050 + pmet_HMR_1388 → 15-HpETrE  (cytosol)
   Genes: ALOX15

15. (reversible) (HMR_1389_REV)
   15-HpETrE + 2 H+ → 15(S)-HETrE + H2O  (cytosol)

16. HMR_1389
   15(S)-HETrE + H2O → 15-HpETrE + 2 H+  (cytosol)

17. (No2) (HMR_1388No2)
   2.1204e-05 prot_O15296 + pmet_HMR_1388 → 15-HpETrE  (cytosol)
   Genes: ALOX15B

18. (arm) (arm_HMR_1390)
   dihomo-gamma-linolenate + 2 O2 → pmet_HMR_1390  (cytosol)
   Genes: PTGS2 or PTGS1

19. (No1) (HMR_1390No1)
   0.041646 prot_P35354 + pmet_HMR_1390 → prostaglandin G1  (cytosol)
   Genes: PTGS2

20. (No2) (HMR_1390No2)
   0.041646 prot_P23219 + pmet_HMR_1390 → prostaglandin G1  (cytosol)
   Genes: PTGS1

21. (arm) (arm_HMR_1391)
   dihomo-gamma-linolenate + 2 O2 → pmet_HMR_1391  (endoplasmic reticulum)
   Genes: PTGS2 or PTGS1

22. (No1) (HMR_1391No1)
   0.041646 prot_P35354 [cytosol] + pmet_HMR_1391 [endoplasmic reticulum] → prostaglandin G1 [endoplasmic reticulum]
   Genes: PTGS2

23. (arm) (arm_HMR_1393)
   2 H+ + prostaglandin G1 → pmet_HMR_1393  (endoplasmic reticulum)
   Genes: PTGS2 or PTGS1

24. (No1) (HMR_1393No1)
   0.041646 prot_P35354 [cytosol] + pmet_HMR_1393 [endoplasmic reticulum] → H2O [endoplasmic reticulum] + prostaglandin H1 [endoplasmic reticulum]
   Genes: PTGS2

25. (reversible) (arm) (arm_HMR_1393_REV)
   H2O + prostaglandin H1 → pmet_HMR_1393_REV  (endoplasmic reticulum)
   Genes: PTGS2 or PTGS1

26. (reversible) (No1) (HMR_1393_REVNo1)
   0.041646 prot_P35354 [cytosol] + pmet_HMR_1393_REV [endoplasmic reticulum] → 2 H+ [endoplasmic reticulum] + prostaglandin G1 [endoplasmic reticulum]
   Genes: PTGS2

27. (reversible) (No2) (HMR_1393_REVNo2)
   0.041646 prot_P23219 [cytosol] + pmet_HMR_1393_REV [endoplasmic reticulum] → 2 H+ [endoplasmic reticulum] + prostaglandin G1 [endoplasmic reticulum]
   Genes: PTGS1

28. (No2) (HMR_1393No2)
   0.041646 prot_P23219 [cytosol] + pmet_HMR_1393 [endoplasmic reticulum] → H2O [endoplasmic reticulum] + prostaglandin H1 [endoplasmic reticulum]
   Genes: PTGS1

29. (No2) (HMR_1391No2)
   0.041646 prot_P23219 [cytosol] + pmet_HMR_1391 [endoplasmic reticulum] → prostaglandin G1 [endoplasmic reticulum]
   Genes: PTGS1

30. HMR 1317 (HMR_1317)
   11-dehydro-thromboxane B2 + H+ + NADH → NAD+ + thromboxane B2  (cytosol)

31. (reversible) (HMR_1317_REV)
   NAD+ + thromboxane B2 → 11-dehydro-thromboxane B2 + H+ + NADH  (cytosol)

32. HMR 1318 (HMR_1318)
   6-oxo-prostaglandin F1alpha → H2O + prostaglandin I2  (cytosol)

33. (reversible) (HMR_1318_REV)
   H2O + prostaglandin I2 → 6-oxo-prostaglandin F1alpha  (cytosol)

34. HMR_1320
   6-oxo-prostaglandin F1alpha + 2 H+ + 2 NADH → H2O + 2 NAD+ + prostaglandin F1alpha  (cytosol)

35. (reversible) (HMR_1320_REV)
   H2O + 2 NAD+ + prostaglandin F1alpha → 6-oxo-prostaglandin F1alpha + 2 H+ + 2 NADH  (cytosol)

36. (reversible) (HMR_1319_REV)
   6-oxo-prostaglandin F1alpha + NAD+ → 6-oxo-prostaglandin E1 + H+ + NADH  (cytosol)

37. HMR_1319
   6-oxo-prostaglandin E1 + H+ + NADH → 6-oxo-prostaglandin F1alpha + NAD+  (cytosol)

38. HMR_1322, EC 5.3.-.-
   prostaglandin A2 → prostaglandin C2  (cytosol)

39. (reversible) (HMR_1322_REV), EC 5.3.-.-
   prostaglandin C2 → prostaglandin A2  (cytosol)

40. (arm) (arm_HMR_1321)
   H2O + prostaglandin A2 → pmet_HMR_1321  (cytosol)
   Genes: RPP14 or SCARF2

41. (No1) (HMR_1321No1)
   pmet_HMR_1321 + 4.4948e-05 prot_O95059 → prostaglandin E2  (cytosol)
   Genes: RPP14

42. (reversible) (HMR_1324_REV)
   prostaglandin E2 → H2O + prostaglandin B2  (cytosol)

43. HMR_1323, EC 5.3.3.9
   prostaglandin B2 → prostaglandin C2  (cytosol)

44. (reversible) (HMR_1323_REV), EC 5.3.3.9
   prostaglandin C2 → prostaglandin B2  (cytosol)

45. HMR_1324
   H2O + prostaglandin B2 → prostaglandin E2  (cytosol)

46. (reversible) (HMR_1341_REV), EC 3.1.-.-
   glycerol + H+ + prostaglandin E2 → H2O + prostaglandin-PGE2-glyceryl ester  (cytosol)

47. HMR_1341, EC 3.1.-.-
   H2O + prostaglandin-PGE2-glyceryl ester → glycerol + H+ + prostaglandin E2  (cytosol)

48. (reversible) (HMR_1342_REV), EC 3.1.-.-
   glycerol + H+ + prostaglandin E2 → H2O + prostaglandin-PGE2-1-glyceryl ester  (cytosol)

49. HMR_1342, EC 3.1.-.-
   H2O + prostaglandin-PGE2-1-glyceryl ester → glycerol + H+ + prostaglandin E2  (cytosol)

50. (reversible) (HMR_1343_REV), EC 3.1.-.-
   glycerol + H+ + prostaglandin E2 → H2O + prostaglandin-PGE2-3-glyceryl ester  (cytosol)

51. HMR_1343, EC 3.1.-.-
   H2O + prostaglandin-PGE2-3-glyceryl ester → glycerol + H+ + prostaglandin E2  (cytosol)

52. (reversible) (No1) (HMR_1347_REVNo1)
   arachidonate + glycerol + H+ + 3.0864e-05 prot_O00519 → 2-arachidonoylglycerol + H2O  (cytosol)
   Genes: FAAH

53. (No1) (HMR_1347No1)
   2-arachidonoylglycerol + H2O + 3.0864e-05 prot_O00519 → arachidonate + glycerol + H+  (cytosol)
   Genes: FAAH

54. HMR_1355
   arachidonate + O2 → 8-peroxy-(5Z,9E,11Z,14Z)-eicosatetraenoate + H+  (cytosol)

55. HMR_1356
   8-peroxy-(5Z,9E,11Z,14Z)-eicosatetraenoate + ascorbate + O2 → 5,9-cyclo-6,8-cycloperoxy-12-hydroperoxy-(10E,14Z)-eicosadienoate + monodehydroascorbate  (cytosol)

56. HMR_1357
   5,9-cyclo-6,8-cycloperoxy-12-hydroperoxy-(10E,14Z)-eicosadienoate + 2 ascorbate → 5,9-cyclo-6,8,12-trihydroxy-(10E,14Z)-eicosadienoic acid + 2 dehydroascorbic acid + H2O  (cytosol)

57. HMR_1358
   arachidonate + O2- → 9-peroxy-(5Z,7E,11Z,14Z)-eicosatetraenoate + H+  (cytosol)

58. HMR_1359
   9-peroxy-(5Z,7E,11Z,14Z)-eicosatetraenoate + ascorbate + O2 → 9,11-cycloperoxy-5-hydroperoxy-(6E,14Z)-eicosadienoate + monodehydroascorbate  (cytosol)

59. HMR_1360
   9,11-cycloperoxy-5-hydroperoxy-(6E,14Z)-eicosadienoate + 2 ascorbate → 5,9,11-trihydroxyprosta-(6E,14Z)-dien-1-oate + 2 dehydroascorbic acid + H2O  (cytosol)

60. HMR_1361
   arachidonate + O2- → 11-peroxy-(5Z,8Z,12E,14Z)-eicosatetraenoate + H+  (cytosol)

61. HMR_1362
   11-peroxy-(5Z,8Z,12E,14Z)-eicosatetraenoate + ascorbate + O2 → 9,11-cycloperoxy-15-hydroperoxy-(5Z,13E)-eicosadienoate + monodehydroascorbate  (cytosol)

62. (reversible) (HMR_1363_REV)
   9,11-cycloperoxy-15-hydroperoxy-(5Z,13E)-eicosadienoate + 4 H+ → 9,11,15-trihydroxyprosta-(5Z,13E)-dien-1-oate + H2O  (cytosol)

63. HMR_1363
   9,11,15-trihydroxyprosta-(5Z,13E)-dien-1-oate + H2O → 9,11-cycloperoxy-15-hydroperoxy-(5Z,13E)-eicosadienoate + 4 H+  (cytosol)

64. HMR_1364
   arachidonate + O2- → 12-peroxy-(5Z,8Z,10E,14Z)-eicosatetraenoate + H+  (cytosol)

65. HMR_1365
   12-peroxy-(5Z,8Z,10E,14Z)-eicosatetraenoate + ascorbate + O2 → 11,15-cyclo-12,14-cycloperoxy-8-hydroperoxy-(5Z,9E)-eicosadienoate + monodehydroascorbate  (cytosol)

66. HMR_1366
   11,15-cyclo-12,14-cycloperoxy-8-hydroperoxy-(5Z,9E)-eicosadienoate + 4 H+ → 11,15-cyclo-8,12,14-trihydroxy-(5Z,9E)-eicosadienoic acid + H2O  (cytosol)

67. (reversible) (HMR_1366_REV)
   11,15-cyclo-8,12,14-trihydroxy-(5Z,9E)-eicosadienoic acid + H2O → 11,15-cyclo-12,14-cycloperoxy-8-hydroperoxy-(5Z,9E)-eicosadienoate + 4 H+  (cytosol)

68. (No1) (HMR_1346No1)
   arachidonate + ethanolamine + 3.0864e-05 prot_O00519 → anandamide + H2O  (cytosol)
   Genes: FAAH

69. (arm) (arm_HMR_1350)
   2-arachidonoylglycerol + O2 → pmet_HMR_1350  (cytosol)
   Genes: PTGS2 or PTGS1

70. (No1) (HMR_1350No1)
   0.041646 prot_P35354 + pmet_HMR_1350 → 12-hydroperoxyeicosatetraenoate-glyceryl-ester  (cytosol)
   Genes: PTGS2

71. (No2) (HMR_1350No2)
   0.041646 prot_P23219 + pmet_HMR_1350 → 12-hydroperoxyeicosatetraenoate-glyceryl-ester  (cytosol)
   Genes: PTGS1

72. (reversible) (arm) (arm_HMR_1352_REV)
   2-arachidonoylglycerol + Pi → pmet_HMR_1352_REV  (cytosol)
   Genes: PLPP1 or LPIN2 or PLPPR2 or PLPPR4 or PLPPR3 or LPIN3 or LPIN1 or PLPP2 or PLPP5 or PLPP3 or PLPP4

73. (reversible) (No1) (HMR_1352_REVNo1)
   7.8468e-07 prot_O14494 + pmet_HMR_1352_REV → 1-lyso-2-arachidonoyl-phosphatidate + H2O  (cytosol)
   Genes: PLPP1

74. (arm) (arm_HMR_1352)
   1-lyso-2-arachidonoyl-phosphatidate + H2O → pmet_HMR_1352  (cytosol)
   Genes: PLPP1 or LPIN2 or PLPPR2 or PLPPR4 or PLPPR3 or LPIN3 or LPIN1 or PLPP2 or PLPP5 or PLPP3 or PLPP4

75. (No1) (HMR_1352No1)
   7.8468e-07 prot_O14494 + pmet_HMR_1352 → 2-arachidonoylglycerol + Pi  (cytosol)
   Genes: PLPP1

76. (No2) (HMR_1352No2)
   7.8468e-07 prot_Q92539 + pmet_HMR_1352 → 2-arachidonoylglycerol + Pi  (cytosol)
   Genes: LPIN2

77. (No3) (HMR_1352No3)
   7.8468e-07 prot_Q96GM1 + pmet_HMR_1352 → 2-arachidonoylglycerol + Pi  (cytosol)
   Genes: PLPPR2

78. (No4) (HMR_1352No4)
   7.8468e-07 prot_Q7Z2D5 + pmet_HMR_1352 → 2-arachidonoylglycerol + Pi  (cytosol)
   Genes: PLPPR4

79. (No5) (HMR_1352No5)
   7.8468e-07 prot_Q6T4P5 + pmet_HMR_1352 → 2-arachidonoylglycerol + Pi  (cytosol)
   Genes: PLPPR3

80. (No6) (HMR_1352No6)
   7.8468e-07 prot_Q9BQK8 + pmet_HMR_1352 → 2-arachidonoylglycerol + Pi  (cytosol)
   Genes: LPIN3

81. (No7) (HMR_1352No7)
   7.8468e-07 prot_Q14693 + pmet_HMR_1352 → 2-arachidonoylglycerol + Pi  (cytosol)
   Genes: LPIN1

82. (No8) (HMR_1352No8)
   7.8468e-07 prot_O43688 + pmet_HMR_1352 → 2-arachidonoylglycerol + Pi  (cytosol)
   Genes: PLPP2

83. (No9) (HMR_1352No9)
   7.8468e-07 prot_Q8NEB5 + pmet_HMR_1352 → 2-arachidonoylglycerol + Pi  (cytosol)
   Genes: PLPP5

84. (No10) (HMR_1352No10)
   7.8468e-07 prot_O14495 + pmet_HMR_1352 → 2-arachidonoylglycerol + Pi  (cytosol)
   Genes: PLPP3

85. (No11) (HMR_1352No11)
   7.8468e-07 prot_Q5VZY2 + pmet_HMR_1352 → 2-arachidonoylglycerol + Pi  (cytosol)
   Genes: PLPP4

86. (reversible) (No2) (HMR_1352_REVNo2)
   7.8468e-07 prot_Q92539 + pmet_HMR_1352_REV → 1-lyso-2-arachidonoyl-phosphatidate + H2O  (cytosol)
   Genes: LPIN2

87. (reversible) (No3) (HMR_1352_REVNo3)
   7.8468e-07 prot_Q96GM1 + pmet_HMR_1352_REV → 1-lyso-2-arachidonoyl-phosphatidate + H2O  (cytosol)
   Genes: PLPPR2

88. (reversible) (No4) (HMR_1352_REVNo4)
   7.8468e-07 prot_Q7Z2D5 + pmet_HMR_1352_REV → 1-lyso-2-arachidonoyl-phosphatidate + H2O  (cytosol)
   Genes: PLPPR4

89. (reversible) (No5) (HMR_1352_REVNo5)
   7.8468e-07 prot_Q6T4P5 + pmet_HMR_1352_REV → 1-lyso-2-arachidonoyl-phosphatidate + H2O  (cytosol)
   Genes: PLPPR3

90. (reversible) (No6) (HMR_1352_REVNo6)
   7.8468e-07 prot_Q9BQK8 + pmet_HMR_1352_REV → 1-lyso-2-arachidonoyl-phosphatidate + H2O  (cytosol)
   Genes: LPIN3

91. (reversible) (No7) (HMR_1352_REVNo7)
   7.8468e-07 prot_Q14693 + pmet_HMR_1352_REV → 1-lyso-2-arachidonoyl-phosphatidate + H2O  (cytosol)
   Genes: LPIN1

92. (reversible) (No8) (HMR_1352_REVNo8)
   7.8468e-07 prot_O43688 + pmet_HMR_1352_REV → 1-lyso-2-arachidonoyl-phosphatidate + H2O  (cytosol)
   Genes: PLPP2

93. (reversible) (No9) (HMR_1352_REVNo9)
   7.8468e-07 prot_Q8NEB5 + pmet_HMR_1352_REV → 1-lyso-2-arachidonoyl-phosphatidate + H2O  (cytosol)
   Genes: PLPP5

94. (reversible) (No10) (HMR_1352_REVNo10)
   7.8468e-07 prot_O14495 + pmet_HMR_1352_REV → 1-lyso-2-arachidonoyl-phosphatidate + H2O  (cytosol)
   Genes: PLPP3

95. (reversible) (No11) (HMR_1352_REVNo11)
   7.8468e-07 prot_Q5VZY2 + pmet_HMR_1352_REV → 1-lyso-2-arachidonoyl-phosphatidate + H2O  (cytosol)
   Genes: PLPP4

96. (reversible) (arm) (arm_HMR_1321_REV)
   prostaglandin E2 → pmet_HMR_1321_REV  (cytosol)
   Genes: RPP14 or SCARF2

97. (reversible) (No1) (HMR_1321_REVNo1)
   4.4948e-05 prot_O95059 + pmet_HMR_1321_REV → H2O + prostaglandin A2  (cytosol)
   Genes: RPP14

98. (arm) (arm_HMR_1370)
   GSH + prostaglandin A2 → pmet_HMR_1370  (cytosol)
   Genes: MGST1 or GSTO2 or GSTP1 or MGST2 or GSTT2 or GSTZ1 or GSTT2B or GSTM1 or GSTM5 or GSTM3 or MGST3 or PTGES or GSTO1 or HPGDS or GSTM4 or GSTA4 or GSTA3 or GSTA5 or GSTK1 or GSTM2 or GSTA1 or GSTA2

99. (No1) (HMR_1370No1)
   2.0276e-07 prot_P10620 + pmet_HMR_1370 → S-(PGA2)-glutathione  (cytosol)
   Genes: MGST1

100. (reversible) (arm) (arm_HMR_1370_REV)
   S-(PGA2)-glutathione → pmet_HMR_1370_REV  (cytosol)
   Genes: MGST1 or GSTO2 or GSTP1 or MGST2 or GSTT2 or GSTZ1 or GSTT2B or GSTM1 or GSTM5 or GSTM3 or MGST3 or PTGES or GSTO1 or HPGDS or GSTM4 or GSTA4 or GSTA3 or GSTA5 or GSTK1 or GSTM2 or GSTA1 or GSTA2

101. (reversible) (No1) (HMR_1370_REVNo1)
   2.8935e-08 prot_P10620 + pmet_HMR_1370_REV → GSH + prostaglandin A2  (cytosol)
   Genes: MGST1

102. (arm) (arm_HMR_1367)
   GSH + prostaglandin J2 → pmet_HMR_1367  (cytosol)
   Genes: MGST1 or GSTO2 or GSTP1 or MGST2 or GSTT2 or GSTZ1 or GSTT2B or GSTM1 or GSTM5 or GSTM3 or MGST3 or PTGES or GSTO1 or HPGDS or GSTM4 or GSTA4 or GSTA3 or GSTA5 or AKR1C3 or GSTK1 or GSTM2 or GSTA1 or GSTA2

103. (No1) (HMR_1367No1)
   2.0276e-07 prot_P10620 + pmet_HMR_1367 → S-(PGJ2)-glutathione  (cytosol)
   Genes: MGST1

104. (reversible) (arm) (arm_HMR_1367_REV)
   S-(PGJ2)-glutathione → pmet_HMR_1367_REV  (cytosol)
   Genes: MGST1 or GSTO2 or GSTP1 or MGST2 or GSTT2 or GSTZ1 or GSTT2B or GSTM1 or GSTM5 or GSTM3 or MGST3 or PTGES or GSTO1 or HPGDS or GSTM4 or GSTA4 or GSTA3 or GSTA5 or AKR1C3 or GSTK1 or GSTM2 or GSTA1 or GSTA2

105. (reversible) (No1) (HMR_1367_REVNo1)
   2.8935e-08 prot_P10620 + pmet_HMR_1367_REV → GSH + prostaglandin J2  (cytosol)
   Genes: MGST1

106. (arm) (arm_HMR_1379)
   delta-12-prostaglandin J2 + GSH → pmet_HMR_1379  (cytosol)
   Genes: MGST1 or GSTO2 or GSTP1 or MGST2 or GSTT2 or GSTZ1 or GSTT2B or GSTM1 or GSTM5 or GSTM3 or MGST3 or PTGES or GSTO1 or HPGDS or GSTM4 or GSTA4 or GSTA3 or GSTA5 or GSTK1 or GSTM2 or GSTA1 or GSTA2

107. (No1) (HMR_1379No1)
   2.0276e-07 prot_P10620 + pmet_HMR_1379 → S-(9-deoxy-delta9,12-PGD2)-glutathione  (cytosol)
   Genes: MGST1

108. (No1) (HMR_1382No1)
   H+ + NADPH + S-(9-deoxy-delta9,12-PGD2)-glutathione + 0.0036075 prot_P42330 → NADP+ + S-(11-OH-9-deoxy-delta9,12-PGD2)-glutathione  (cytosol)
   Genes: AKR1C3

109. (reversible) (No1) (HMR_1382_REVNo1)
   NADP+ + S-(11-OH-9-deoxy-delta9,12-PGD2)-glutathione + 1.1067e-06 prot_P42330 → H+ + NADPH + S-(9-deoxy-delta9,12-PGD2)-glutathione  (cytosol)
   Genes: AKR1C3

110. (reversible) (arm) (arm_HMR_1379_REV)
   S-(9-deoxy-delta9,12-PGD2)-glutathione → pmet_HMR_1379_REV  (cytosol)
   Genes: MGST1 or GSTO2 or GSTP1 or MGST2 or GSTT2 or GSTZ1 or GSTT2B or GSTM1 or GSTM5 or GSTM3 or MGST3 or PTGES or GSTO1 or HPGDS or GSTM4 or GSTA4 or GSTA3 or GSTA5 or GSTK1 or GSTM2 or GSTA1 or GSTA2

111. (reversible) (No1) (HMR_1379_REVNo1)
   2.8935e-08 prot_P10620 + pmet_HMR_1379_REV → delta-12-prostaglandin J2 + GSH  (cytosol)
   Genes: MGST1

112. HMR 1373 (HMR_1373)
   delta-12-prostaglandin J2 → prostaglandin J2  (cytosol)

113. HMR 1332 (HMR_1332)
   H2O + prostaglandin J2 → prostaglandin D2  (cytosol)

114. (reversible) (HMR_1332_REV)
   prostaglandin D2 → H2O + prostaglandin J2  (cytosol)

115. (reversible) (HMR_1373_REV)
   prostaglandin J2 → delta-12-prostaglandin J2  (cytosol)

116. (reversible) (HMR_1374_REV)
   delta-12-prostaglandin J2 → 15-deoxy-delta-12,14-PGJ2 + H2O  (cytosol)

117. HMR_1374
   15-deoxy-delta-12,14-PGJ2 + H2O → delta-12-prostaglandin J2  (cytosol)

118. (reversible) (HMR_1376_REV)
   delta-12-prostaglandin J2 → 15-deoxy-prostaglandin J2 + H2O  (cytosol)

119. HMR_1375
   15-deoxy-prostaglandin J2 + H2O → prostaglandin J2  (cytosol)

120. (reversible) (HMR_1375_REV)
   prostaglandin J2 → 15-deoxy-prostaglandin J2 + H2O  (cytosol)

121. HMR_1376
   15-deoxy-prostaglandin J2 + H2O → delta-12-prostaglandin J2  (cytosol)

122. (reversible) (HMR_1334_REV)
   prostaglandin D2 → 15-deoxy-PGD2 + H2O  (cytosol)

123. HMR_1334
   15-deoxy-PGD2 + H2O → prostaglandin D2  (cytosol)

124. (reversible) (HMR_1336_REV)
   NADP+ + prostaglandin D2 → 15-dehydro-prostaglandin D2 + H+ + NADPH  (cytosol)

125. HMR_1336
   15-dehydro-prostaglandin D2 + H+ + NADPH → NADP+ + prostaglandin D2  (cytosol)

126. (reversible) (HMR_1338_REV)
   prostaglandin D2 → 15-deoxy-delta-12,14-PGD2 + H2O  (cytosol)

127. HMR_1338
   15-deoxy-delta-12,14-PGD2 + H2O → prostaglandin D2  (cytosol)

128. (reversible) (HMR_1383_REV)
   2 H+ + prostaglandin D2 → 9-deoxy-delta12-PGD2 + H2O  (cytosol)

129. HMR_1383
   9-deoxy-delta12-PGD2 + H2O → 2 H+ + prostaglandin D2  (cytosol)

130. (No1) (HMR_1329No1)
   H+ + NADPH + prostaglandin D2 + 0.0036075 prot_P42330 → NADP+ + prostaglandin F2alpha  (cytosol)
   Genes: AKR1C3

131. (reversible) (HMR_1328_REV)
   NAD+ + prostaglandin F2alpha → 15-keto-prostaglandin F2alpha + H+ + NADH  (cytosol)

132. HMR_1328
   15-keto-prostaglandin F2alpha + H+ + NADH → NAD+ + prostaglandin F2alpha  (cytosol)

133. (No1) (HMR_1325No1)
   NAD+ + prostaglandin F2alpha + 1.5288e-07 prot_P42330 → H+ + NADH + prostaglandin H2  (cytosol)
   Genes: AKR1C3

134. (arm) (arm_HMR_1312)
   prostaglandin H2 → pmet_HMR_1312  (cytosol)
   Genes: PTGES3 or PTGES2 or PTGES

135. (No1) (HMR_1312No1)
   5.5556e-06 prot_Q15185 + pmet_HMR_1312 → prostaglandin E2  (cytosol)
   Genes: PTGES3

136. (No2) (HMR_1312No2)
   5.5556e-06 prot_Q9H7Z7 + pmet_HMR_1312 → prostaglandin E2  (cytosol)
   Genes: PTGES2

137. (No3) (HMR_1312No3)
   5.5556e-06 prot_O14684 + pmet_HMR_1312 → prostaglandin E2  (cytosol)
   Genes: PTGES

138. (arm) (arm_HMR_1330)
   prostaglandin H2 → pmet_HMR_1330  (cytosol)
   Genes: PTGDS or HPGDS

139. (No1) (HMR_1330No1)
   0.00010522 prot_P41222 + pmet_HMR_1330 → prostaglandin D2  (cytosol)
   Genes: PTGDS

140. (No2) (HMR_1330No2)
   0.00010522 prot_O60760 + pmet_HMR_1330 → prostaglandin D2  (cytosol)
   Genes: HPGDS

141. (reversible) (No1) (HMR_1339_REVNo1)
   prostaglandin H2 + 1.025e-05 prot_P24557 → 12(S)-HHT + H+ + malonic-dialdehyde  (cytosol)
   Genes: TBXAS1

142. (No1) (HMR_1339No1)
   12(S)-HHT + H+ + malonic-dialdehyde + 4.6764e-06 prot_P24557 → prostaglandin H2  (cytosol)
   Genes: TBXAS1

143. (No1) (HMR_1326No1)
   NADP+ + prostaglandin F2alpha + 1.1067e-06 prot_P42330 → H+ + NADPH + prostaglandin H2  (cytosol)
   Genes: AKR1C3

144. (arm) (arm_HMR_1327)
   NADP+ + prostaglandin F2alpha → pmet_HMR_1327  (cytosol)
   Genes: DHRS4 or CBR1 or CBR3 or AKR1C3

145. (No1) (HMR_1327No1)
   1.1292e-06 prot_Q9BTZ2 + pmet_HMR_1327 → H+ + NADPH + prostaglandin E2  (cytosol)
   Genes: DHRS4

146. (No2) (HMR_1327No2)
   1.1292e-06 prot_P16152 + pmet_HMR_1327 → H+ + NADPH + prostaglandin E2  (cytosol)
   Genes: CBR1

147. (No3) (HMR_1327No3)
   1.1292e-06 prot_O75828 + pmet_HMR_1327 → H+ + NADPH + prostaglandin E2  (cytosol)
   Genes: CBR3

148. (No4) (HMR_1327No4)
   1.1067e-06 prot_P42330 + pmet_HMR_1327 → H+ + NADPH + prostaglandin E2  (cytosol)
   Genes: AKR1C3

149. (reversible) (No1) (HMR_1329_REVNo1)
   NADP+ + prostaglandin F2alpha + 1.1067e-06 prot_P42330 → H+ + NADPH + prostaglandin D2  (cytosol)
   Genes: AKR1C3

150. (arm) (arm_HMR_1384)
   9-deoxy-delta12-PGD2 + GSH → pmet_HMR_1384  (cytosol)
   Genes: MGST1 or GSTO2 or GSTP1 or MGST2 or GSTT2 or GSTZ1 or GSTT2B or GSTM1 or GSTM5 or GSTM3 or MGST3 or PTGES or GSTO1 or HPGDS or GSTM4 or GSTA4 or GSTA3 or GSTA5 or GSTK1 or GSTM2 or GSTA1 or GSTA2

151. (No1) (HMR_1384No1)
   2.0276e-07 prot_P10620 + pmet_HMR_1384 → S-(9-deoxy-delta12-PGD2)-glutathione  (cytosol)
   Genes: MGST1

152. (No1) (HMR_1387No1)
   H+ + NADPH + S-(9-deoxy-delta12-PGD2)-glutathione + 0.0036075 prot_P42330 → NADP+ + S-(11-hydroxy-9-deoxy-delta12-PGD2)-glutathione  (cytosol)
   Genes: AKR1C3

153. (reversible) (No1) (HMR_1387_REVNo1)
   NADP+ + S-(11-hydroxy-9-deoxy-delta12-PGD2)-glutathione + 1.1067e-06 prot_P42330 → H+ + NADPH + S-(9-deoxy-delta12-PGD2)-glutathione  (cytosol)
   Genes: AKR1C3

154. (reversible) (arm) (arm_HMR_1384_REV)
   S-(9-deoxy-delta12-PGD2)-glutathione → pmet_HMR_1384_REV  (cytosol)
   Genes: MGST1 or GSTO2 or GSTP1 or MGST2 or GSTT2 or GSTZ1 or GSTT2B or GSTM1 or GSTM5 or GSTM3 or MGST3 or PTGES or GSTO1 or HPGDS or GSTM4 or GSTA4 or GSTA3 or GSTA5 or GSTK1 or GSTM2 or GSTA1 or GSTA2

155. (reversible) (No1) (HMR_1384_REVNo1)
   2.8935e-08 prot_P10620 + pmet_HMR_1384_REV → 9-deoxy-delta12-PGD2 + GSH  (cytosol)
   Genes: MGST1

156. (arm) (arm_HMR_1398)
   GSH + prostaglandin A1 → pmet_HMR_1398  (cytosol)
   Genes: MGST1 or GSTO2 or GSTP1 or MGST2 or GSTT2 or GSTZ1 or GSTT2B or GSTM1 or GSTM5 or GSTM3 or MGST3 or PTGES or GSTO1 or HPGDS or GSTM4 or GSTA4 or GSTA3 or GSTA5 or GSTK1 or GSTM2 or GSTA1 or GSTA2

157. (No1) (HMR_1398No1)
   2.0276e-07 prot_P10620 + pmet_HMR_1398 → S-(PGA1)-glutathione  (cytosol)
   Genes: MGST1

158. (reversible) (arm) (arm_HMR_1398_REV)
   S-(PGA1)-glutathione → pmet_HMR_1398_REV  (cytosol)
   Genes: MGST1 or GSTO2 or GSTP1 or MGST2 or GSTT2 or GSTZ1 or GSTT2B or GSTM1 or GSTM5 or GSTM3 or MGST3 or PTGES or GSTO1 or HPGDS or GSTM4 or GSTA4 or GSTA3 or GSTA5 or GSTK1 or GSTM2 or GSTA1 or GSTA2

159. (reversible) (No1) (HMR_1398_REVNo1)
   2.8935e-08 prot_P10620 + pmet_HMR_1398_REV → GSH + prostaglandin A1  (cytosol)
   Genes: MGST1

160. HMR_1401, EC 5.3.3.9
   prostaglandin A1 → prostaglandin C1  (cytosol)

161. (reversible) (HMR_1401_REV), EC 5.3.3.9
   prostaglandin C1 → prostaglandin A1  (cytosol)

162. (arm) (arm_HMR_1395)
   H2O + prostaglandin A1 → pmet_HMR_1395  (cytosol)
   Genes: RPP14 or SCARF2

163. (No1) (HMR_1395No1)
   4.4948e-05 prot_O95059 + pmet_HMR_1395 → prostaglandin E1  (cytosol)
   Genes: RPP14

164. (arm) (arm_HMR_1394)
   prostaglandin E1 → pmet_HMR_1394  (cytosol)
   Genes: PTGES3 or PTGES2 or PTGES

165. (No1) (HMR_1394No1)
   3.7037e-06 prot_Q15185 + pmet_HMR_1394 → prostaglandin H1  (cytosol)
   Genes: PTGES3

166. (reversible) (arm) (arm_HMR_1394_REV)
   prostaglandin H1 → pmet_HMR_1394_REV  (cytosol)
   Genes: PTGES3 or PTGES2 or PTGES

167. (reversible) (No1) (HMR_1394_REVNo1)
   3.7037e-06 prot_Q15185 + pmet_HMR_1394_REV → prostaglandin E1  (cytosol)
   Genes: PTGES3

168. (reversible) (arm) (arm_HMR_1395_REV)
   prostaglandin E1 → pmet_HMR_1395_REV  (cytosol)
   Genes: RPP14 or SCARF2

169. (reversible) (No1) (HMR_1395_REVNo1)
   4.4948e-05 prot_O95059 + pmet_HMR_1395_REV → H2O + prostaglandin A1  (cytosol)
   Genes: RPP14

170. (reversible) (No2) (HMR_1395_REVNo2)
   4.4948e-05 prot_Q96GP6 + pmet_HMR_1395_REV → H2O + prostaglandin A1  (cytosol)
   Genes: SCARF2

171. (reversible) (No2) (HMR_1394_REVNo2)
   3.7037e-06 prot_Q9H7Z7 + pmet_HMR_1394_REV → prostaglandin E1  (cytosol)
   Genes: PTGES2

172. (reversible) (No3) (HMR_1394_REVNo3)
   3.7037e-06 prot_O14684 + pmet_HMR_1394_REV → prostaglandin E1  (cytosol)
   Genes: PTGES

173. (No2) (HMR_1394No2)
   3.7037e-06 prot_Q9H7Z7 + pmet_HMR_1394 → prostaglandin H1  (cytosol)
   Genes: PTGES2

174. (No3) (HMR_1394No3)
   3.7037e-06 prot_O14684 + pmet_HMR_1394 → prostaglandin H1  (cytosol)
   Genes: PTGES

175. (No2) (HMR_1395No2)
   4.4948e-05 prot_Q96GP6 + pmet_HMR_1395 → prostaglandin E1  (cytosol)
   Genes: SCARF2

176. (reversible) (HMR_1402_REV), EC 5.3.3.9
   prostaglandin C1 → prostaglandin B1  (cytosol)

177. HMR_1402, EC 5.3.3.9
   prostaglandin B1 → prostaglandin C1  (cytosol)

178. (reversible) (No2) (HMR_1398_REVNo2)
   2.8935e-08 prot_Q9H4Y5 + pmet_HMR_1398_REV → GSH + prostaglandin A1  (cytosol)
   Genes: GSTO2

179. (reversible) (No3) (HMR_1398_REVNo3)
   2.8935e-08 prot_P09211 + pmet_HMR_1398_REV → GSH + prostaglandin A1  (cytosol)
   Genes: GSTP1

180. (reversible) (No4) (HMR_1398_REVNo4)
   2.8935e-08 prot_Q99735 + pmet_HMR_1398_REV → GSH + prostaglandin A1  (cytosol)
   Genes: MGST2

181. (reversible) (No5) (HMR_1398_REVNo5)
   2.8935e-08 prot_O43708 + pmet_HMR_1398_REV → GSH + prostaglandin A1  (cytosol)
   Genes: GSTZ1

182. (reversible) (No6) (HMR_1398_REVNo6)
   2.8935e-08 prot_P0CG30 + pmet_HMR_1398_REV → GSH + prostaglandin A1  (cytosol)
   Genes: GSTT2B

183. (reversible) (No7) (HMR_1398_REVNo7)
   2.8935e-08 prot_P09488 + pmet_HMR_1398_REV → GSH + prostaglandin A1  (cytosol)
   Genes: GSTM1

184. (reversible) (No8) (HMR_1398_REVNo8)
   2.8935e-08 prot_P46439 + pmet_HMR_1398_REV → GSH + prostaglandin A1  (cytosol)
   Genes: GSTM5

185. (reversible) (No9) (HMR_1398_REVNo9)
   2.8935e-08 prot_P21266 + pmet_HMR_1398_REV → GSH + prostaglandin A1  (cytosol)
   Genes: GSTM3

186. (reversible) (No10) (HMR_1398_REVNo10)
   2.8935e-08 prot_O14880 + pmet_HMR_1398_REV → GSH + prostaglandin A1  (cytosol)
   Genes: MGST3

187. (reversible) (No11) (HMR_1398_REVNo11)
   3.7037e-06 prot_O14684 + pmet_HMR_1398_REV → GSH + prostaglandin A1  (cytosol)
   Genes: PTGES

188. (reversible) (No12) (HMR_1398_REVNo12)
   2.8935e-08 prot_P78417 + pmet_HMR_1398_REV → GSH + prostaglandin A1  (cytosol)
   Genes: GSTO1

189. (reversible) (No13) (HMR_1398_REVNo13)
   2.8935e-08 prot_O60760 + pmet_HMR_1398_REV → GSH + prostaglandin A1  (cytosol)
   Genes: HPGDS

190. (reversible) (No14) (HMR_1398_REVNo14)
   2.8935e-08 prot_Q03013 + pmet_HMR_1398_REV → GSH + prostaglandin A1  (cytosol)
   Genes: GSTM4

191. (reversible) (No15) (HMR_1398_REVNo15)
   2.8935e-08 prot_O15217 + pmet_HMR_1398_REV → GSH + prostaglandin A1  (cytosol)
   Genes: GSTA4

192. (reversible) (No16) (HMR_1398_REVNo16)
   2.8935e-08 prot_Q16772 + pmet_HMR_1398_REV → GSH + prostaglandin A1  (cytosol)
   Genes: GSTA3

193. (reversible) (No17) (HMR_1398_REVNo17)
   2.8935e-08 prot_Q7RTV2 + pmet_HMR_1398_REV → GSH + prostaglandin A1  (cytosol)
   Genes: GSTA5